Fatty acid elongation - Chryseobacterium gleum
KEGG pathway cgle00062
Organism: Chryseobacterium gleum (Prokaryotes > Bacteria > Bacteroidota > Chryseobacterium)
The steps and any description are KEGG's general ones. This genome's genes are matched to them by orthology.
Class: Metabolism > Lipid metabolism

Reactions:
- 3-Oxoacyl-CoA <=> (3S)-3-Hydroxyacyl-CoA. (3S)-3-Hydroxyacyl-CoA + NAD+ <=> 3-Oxoacyl-CoA + NADH + H+ (R01778, EC 1.1.1.35). Catalysed by 3-hydroxyacyl-CoA dehydrogenase: fadB2 (NCTC11432_02002).
- 3-Oxohexanoyl-CoA <=> (S)-Hydroxyhexanoyl-CoA. (S)-Hydroxyhexanoyl-CoA + NAD+ <=> 3-Oxohexanoyl-CoA + NADH + H+ (R04748, EC 1.1.1.35). Catalysed by 3-hydroxyacyl-CoA dehydrogenase: fadB2.
- 3-Oxooctanoyl-CoA <=> (S)-3-Hydroxyoctanoyl-CoA. (S)-3-Hydroxyoctanoyl-CoA + NAD+ <=> 3-Oxooctanoyl-CoA + NADH + H+ (R04745, EC 1.1.1.35). Catalysed by 3-hydroxyacyl-CoA dehydrogenase: fadB2.
- 3-Oxodecanoyl-CoA <=> (S)-Hydroxydecanoyl-CoA. (S)-Hydroxydecanoyl-CoA + NAD+ <=> 3-Oxodecanoyl-CoA + NADH + H+ (R04743, EC 1.1.1.35). Catalysed by 3-hydroxyacyl-CoA dehydrogenase: fadB2.
- 3-Oxododecanoyl-CoA <=> (S)-3-Hydroxydodecanoyl-CoA. (S)-3-Hydroxydodecanoyl-CoA + NAD+ <=> 3-Oxododecanoyl-CoA + NADH + H+ (R04741, EC 1.1.1.35). Catalysed by 3-hydroxyacyl-CoA dehydrogenase: fadB2.
- 3-Oxotetradecanoyl-CoA <=> (S)-3-Hydroxytetradecanoyl-CoA. (S)-3-Hydroxytetradecanoyl-CoA + NAD+ <=> 3-Oxotetradecanoyl-CoA + NADH (R04739, EC 1.1.1.35). Catalysed by 3-hydroxyacyl-CoA dehydrogenase: fadB2.
- 3-Oxopalmitoyl-CoA <=> (S)-3-Hydroxyhexadecanoyl-CoA. (S)-3-Hydroxyhexadecanoyl-CoA + NAD+ <=> 3-Oxopalmitoyl-CoA + NADH + H+ (R04737, EC 1.1.1.35). Catalysed by 3-hydroxyacyl-CoA dehydrogenase: fadB2.
